EMBL GEMs Fulvimarina manganoxydans CGMCC 1 10972: Valine, leucine and isoleucine degradation
Organism: Fulvimarina manganoxydans CGMCC 1 10972
3 reactions and 4 genes.
The model file names no subsystems; reactions are grouped by the subsystem or pathway that their identifiers have in BiGG, VMH, KEGG or MetaCyc, so a group may be only a fragment of its pathway.

- H2O + Trans-2-Methylbut-2-enoyl-CoA ⇌ (S)-3-Hydroxy-2-methylbutyryl-CoA in the cytosol. 2 Methylprop 2 enoyl CoA  2 Methylbut 2 enoyl CoA (EC 4.2.1.17), encoded by WP_084409846.1.
- Nicotinamide adenine dinucleotide + (S)-3-Hydroxy-2-methylbutyryl-CoA ⇌ H+ + Nicotinamide adenine dinucleotide - reduced + 2-Methyl-3-acetoacetyl-CoA in the cytosol. 3 hydroxyacyl CoA dehydrogenase  2 Methylacetoacetyl CoA (EC 1.1.1.35), encoded by WP_084413030.1.
- Coenzyme A + 2-Methyl-3-acetoacetyl-CoA → Acetyl-CoA + Propanoyl-CoA in the cytosol. 2-Methylacetyl-CoA thiolase (EC 2.3.1.9), encoded by WP_084408126.1 or WP_084413028.1.

Genes: WP_084409846.1, WP_084413030.1, WP_084408126.1, WP_084413028.1